ecModel_batch_curated (Yeast-Species-GEMs, ec_Kluyveromyces_marxianus_GEM): Reactions with no subsystem (part 12 of 17)
Organism: Kluyveromyces marxianus
3332 reactions and 596 genes.

2231. 1-phosphatidyl-1D-myo-inositol (1-16:0, 2-16:1) [cytoplasm] SLIME rxn
   1-phosphatidyl-1D-myo-inositol (1-16:0, 2-16:1) -> 0.809028 1-phosphatidyl-1D-myo-inositol backbone + 0.256429 C16:0 chain + 0.254413 C16:1 chain  (cytoplasm)

2232. 1-phosphatidyl-1D-myo-inositol (1-16:1, 2-16:1) [cytoplasm] SLIME rxn
   1-phosphatidyl-1D-myo-inositol (1-16:1, 2-16:1) -> 0.807012 1-phosphatidyl-1D-myo-inositol backbone + 0.508826 C16:1 chain  (cytoplasm)

2233. 1-phosphatidyl-1D-myo-inositol (1-18:1, 2-16:1) [cytoplasm] SLIME rxn
   1-phosphatidyl-1D-myo-inositol (1-18:1, 2-16:1) -> 0.835066 1-phosphatidyl-1D-myo-inositol backbone + 0.254413 C16:1 chain + 0.282467 C18:1 chain  (cytoplasm)

2234. 1-phosphatidyl-1D-myo-inositol (1-16:0, 2-18:1) [cytoplasm] SLIME rxn
   1-phosphatidyl-1D-myo-inositol (1-16:0, 2-18:1) -> 0.837082 1-phosphatidyl-1D-myo-inositol backbone + 0.256429 C16:0 chain + 0.282467 C18:1 chain  (cytoplasm)

2235. 1-phosphatidyl-1D-myo-inositol (1-16:1, 2-18:1) [cytoplasm] SLIME rxn
   1-phosphatidyl-1D-myo-inositol (1-16:1, 2-18:1) -> 0.835066 1-phosphatidyl-1D-myo-inositol backbone + 0.254413 C16:1 chain + 0.282467 C18:1 chain  (cytoplasm)

2236. 1-phosphatidyl-1D-myo-inositol (1-18:1, 2-18:1) [cytoplasm] SLIME rxn
   1-phosphatidyl-1D-myo-inositol (1-18:1, 2-18:1) -> 0.86312 1-phosphatidyl-1D-myo-inositol backbone + 0.564934 C18:1 chain  (cytoplasm)

2237. ergosteryl palmitoleate [endoplasmic reticulum membrane] SLIME rxn
   ergosteryl palmitoleate [endoplasmic reticulum membrane] -> 0.633054 ergosterol ester backbone [endoplasmic reticulum membrane] + 0.254413 C16:1 chain [cytoplasm]

2238. ergosterol ester transport, ER membrane-cytoplasm
   ergosterol ester backbone [endoplasmic reticulum membrane] -> ergosterol ester backbone [cytoplasm]

2239. ergosterol ester transport, ER membrane-cytoplasm (reversible)
   ergosterol ester backbone [cytoplasm] -> ergosterol ester backbone [endoplasmic reticulum membrane]

2240. ergosteryl oleate [endoplasmic reticulum membrane] SLIME rxn
   ergosteryl oleate [endoplasmic reticulum membrane] -> 0.661108 ergosterol ester backbone [endoplasmic reticulum membrane] + 0.282467 C18:1 chain [cytoplasm]

2241. palmitate [cytoplasm] SLIME rxn
   palmitate -> 0.255421 fatty acid backbone + 0.256429 C16:0 chain  (cytoplasm)

2242. phosphatidylcholine (1-16:0, 2-16:1) [endoplasmic reticulum membrane] SLIME rxn
   phosphatidylcholine (1-16:0, 2-16:1) [endoplasmic reticulum membrane] -> 0.732035 phosphatidylcholine backbone [endoplasmic reticulum membrane] + 0.256429 C16:0 chain [cytoplasm] + 0.254413 C16:1 chain [cytoplasm]

2243. phosphatidylcholine transport, ER membrane-cytoplasm
   phosphatidylcholine backbone [endoplasmic reticulum membrane] -> phosphatidylcholine backbone [cytoplasm]

2244. phosphatidylcholine transport, ER membrane-cytoplasm (reversible)
   phosphatidylcholine backbone [cytoplasm] -> phosphatidylcholine backbone [endoplasmic reticulum membrane]

2245. phosphatidylcholine (1-16:1, 2-16:1) [endoplasmic reticulum membrane] SLIME rxn
   phosphatidylcholine (1-16:1, 2-16:1) [endoplasmic reticulum membrane] -> 0.730019 phosphatidylcholine backbone [endoplasmic reticulum membrane] + 0.508826 C16:1 chain [cytoplasm]

2246. phosphatidylcholine (1-18:0, 2-16:1) [endoplasmic reticulum membrane] SLIME rxn
   phosphatidylcholine (1-18:0, 2-16:1) [endoplasmic reticulum membrane] -> 0.744089 phosphatidylcholine backbone [endoplasmic reticulum membrane] + 0.254413 C16:1 chain [cytoplasm] + 0.284483 C18:0 chain [cytoplasm]

2247. phosphatidylcholine (1-18:1, 2-16:1) [endoplasmic reticulum membrane] SLIME rxn
   phosphatidylcholine (1-18:1, 2-16:1) [endoplasmic reticulum membrane] -> 0.742074 phosphatidylcholine backbone [endoplasmic reticulum membrane] + 0.254413 C16:1 chain [cytoplasm] + 0.282467 C18:1 chain [cytoplasm]

2248. phosphatidylcholine (1-16:0, 2-18:1) [endoplasmic reticulum membrane] SLIME rxn
   phosphatidylcholine (1-16:0, 2-18:1) [endoplasmic reticulum membrane] -> 0.760089 phosphatidylcholine backbone [endoplasmic reticulum membrane] + 0.256429 C16:0 chain [cytoplasm] + 0.282467 C18:1 chain [cytoplasm]

2249. phosphatidylcholine (1-16:1, 2-18:1) [endoplasmic reticulum membrane] SLIME rxn
   phosphatidylcholine (1-16:1, 2-18:1) [endoplasmic reticulum membrane] -> 0.758073 phosphatidylcholine backbone [endoplasmic reticulum membrane] + 0.254413 C16:1 chain [cytoplasm] + 0.282467 C18:1 chain [cytoplasm]

2250. phosphatidylcholine (1-18:0, 2-18:1) [endoplasmic reticulum membrane] SLIME rxn
   phosphatidylcholine (1-18:0, 2-18:1) [endoplasmic reticulum membrane] -> 0.772143 phosphatidylcholine backbone [endoplasmic reticulum membrane] + 0.284483 C18:0 chain [cytoplasm] + 0.282467 C18:1 chain [cytoplasm]

2251. phosphatidylcholine (1-18:1, 2-18:1) [endoplasmic reticulum membrane] SLIME rxn
   phosphatidylcholine (1-18:1, 2-18:1) [endoplasmic reticulum membrane] -> 0.770127 phosphatidylcholine backbone [endoplasmic reticulum membrane] + 0.564934 C18:1 chain [cytoplasm]

2252. phosphatidylethanolamine (1-16:0, 2-16:1) [endoplasmic reticulum membrane] SLIME rxn
   phosphatidylethanolamine (1-16:0, 2-16:1) [endoplasmic reticulum membrane] -> 0.689954 phosphatidylethanolamine backbone [endoplasmic reticulum membrane] + 0.256429 C16:0 chain [cytoplasm] + 0.254413 C16:1 chain [cytoplasm]

2253. phosphatidylethanolamine transport, ER membrane-cytoplasm
   phosphatidylethanolamine backbone [endoplasmic reticulum membrane] -> phosphatidylethanolamine backbone [cytoplasm]

2254. phosphatidylethanolamine transport, ER membrane-cytoplasm (reversible)
   phosphatidylethanolamine backbone [cytoplasm] -> phosphatidylethanolamine backbone [endoplasmic reticulum membrane]

2255. phosphatidylethanolamine (1-16:1, 2-16:1) [endoplasmic reticulum membrane] SLIME rxn
   phosphatidylethanolamine (1-16:1, 2-16:1) [endoplasmic reticulum membrane] -> 0.687939 phosphatidylethanolamine backbone [endoplasmic reticulum membrane] + 0.508826 C16:1 chain [cytoplasm]

2256. phosphatidylethanolamine (1-18:0, 2-16:1) [endoplasmic reticulum membrane] SLIME rxn
   phosphatidylethanolamine (1-18:0, 2-16:1) [endoplasmic reticulum membrane] -> 0.718008 phosphatidylethanolamine backbone [endoplasmic reticulum membrane] + 0.254413 C16:1 chain [cytoplasm] + 0.284483 C18:0 chain [cytoplasm]

2257. phosphatidylethanolamine (1-18:1, 2-16:1) [endoplasmic reticulum membrane] SLIME rxn
   phosphatidylethanolamine (1-18:1, 2-16:1) [endoplasmic reticulum membrane] -> 0.715992 phosphatidylethanolamine backbone [endoplasmic reticulum membrane] + 0.254413 C16:1 chain [cytoplasm] + 0.282467 C18:1 chain [cytoplasm]

2258. phosphatidylethanolamine (1-16:0, 2-18:1) [endoplasmic reticulum membrane] SLIME rxn
   phosphatidylethanolamine (1-16:0, 2-18:1) [endoplasmic reticulum membrane] -> 0.718008 phosphatidylethanolamine backbone [endoplasmic reticulum membrane] + 0.256429 C16:0 chain [cytoplasm] + 0.282467 C18:1 chain [cytoplasm]

2259. phosphatidylethanolamine (1-16:1, 2-18:1) [endoplasmic reticulum membrane] SLIME rxn
   phosphatidylethanolamine (1-16:1, 2-18:1) [endoplasmic reticulum membrane] -> 0.715992 phosphatidylethanolamine backbone [endoplasmic reticulum membrane] + 0.254413 C16:1 chain [cytoplasm] + 0.282467 C18:1 chain [cytoplasm]

2260. phosphatidylethanolamine (1-18:0, 2-18:1) [endoplasmic reticulum membrane] SLIME rxn
   phosphatidylethanolamine (1-18:0, 2-18:1) [endoplasmic reticulum membrane] -> 0.746062 phosphatidylethanolamine backbone [endoplasmic reticulum membrane] + 0.284483 C18:0 chain [cytoplasm] + 0.282467 C18:1 chain [cytoplasm]

2261. phosphatidylethanolamine (1-18:1, 2-18:1) [endoplasmic reticulum membrane] SLIME rxn
   phosphatidylethanolamine (1-18:1, 2-18:1) [endoplasmic reticulum membrane] -> 0.744046 phosphatidylethanolamine backbone [endoplasmic reticulum membrane] + 0.564934 C18:1 chain [cytoplasm]

2262. triglyceride (1-16:0, 2-16:1, 3-16:0) [endoplasmic reticulum membrane] SLIME rxn
   triglyceride (1-16:0, 2-16:1, 3-16:0) [endoplasmic reticulum membrane] -> 0.80532 triglyceride backbone [endoplasmic reticulum membrane] + 0.512858 C16:0 chain [cytoplasm] + 0.254413 C16:1 chain [cytoplasm]

2263. triglyceride transport, ER membrane-cytoplasm
   triglyceride backbone [endoplasmic reticulum membrane] -> triglyceride backbone [cytoplasm]

2264. triglyceride transport, ER membrane-cytoplasm (reversible)
   triglyceride backbone [cytoplasm] -> triglyceride backbone [endoplasmic reticulum membrane]

2265. triglyceride (1-16:0, 2-18:1, 3-16:0) [endoplasmic reticulum membrane] SLIME rxn
   triglyceride (1-16:0, 2-18:1, 3-16:0) [endoplasmic reticulum membrane] -> 0.833373 triglyceride backbone [endoplasmic reticulum membrane] + 0.512858 C16:0 chain [cytoplasm] + 0.282467 C18:1 chain [cytoplasm]

2266. triglyceride (1-16:1, 2-16:1, 3-16:0) [endoplasmic reticulum membrane] SLIME rxn
   triglyceride (1-16:1, 2-16:1, 3-16:0) [endoplasmic reticulum membrane] -> 0.803304 triglyceride backbone [endoplasmic reticulum membrane] + 0.256429 C16:0 chain [cytoplasm] + 0.508826 C16:1 chain [cytoplasm]

2267. triglyceride (1-16:1, 2-18:1, 3-16:0) [endoplasmic reticulum membrane] SLIME rxn
   triglyceride (1-16:1, 2-18:1, 3-16:0) [endoplasmic reticulum membrane] -> 0.831358 triglyceride backbone [endoplasmic reticulum membrane] + 0.256429 C16:0 chain [cytoplasm] + 0.254413 C16:1 chain [cytoplasm] + 0.282467 C18:1 chain [cytoplasm]

2268. triglyceride (1-18:0, 2-16:1, 3-16:0) [endoplasmic reticulum membrane] SLIME rxn
   triglyceride (1-18:0, 2-16:1, 3-16:0) [endoplasmic reticulum membrane] -> 0.833373 triglyceride backbone [endoplasmic reticulum membrane] + 0.256429 C16:0 chain [cytoplasm] + 0.254413 C16:1 chain [cytoplasm] + 0.284483 C18:0 chain [cytoplasm]

2269. triglyceride (1-18:0, 2-18:1, 3-16:0) [endoplasmic reticulum membrane] SLIME rxn
   triglyceride (1-18:0, 2-18:1, 3-16:0) [endoplasmic reticulum membrane] -> 0.861427 triglyceride backbone [endoplasmic reticulum membrane] + 0.256429 C16:0 chain [cytoplasm] + 0.284483 C18:0 chain [cytoplasm] + 0.282467 C18:1 chain [cytoplasm]

2270. triglyceride (1-18:1, 2-16:1, 3-16:0) [endoplasmic reticulum membrane] SLIME rxn
   triglyceride (1-18:1, 2-16:1, 3-16:0) [endoplasmic reticulum membrane] -> 0.831358 triglyceride backbone [endoplasmic reticulum membrane] + 0.256429 C16:0 chain [cytoplasm] + 0.254413 C16:1 chain [cytoplasm] + 0.282467 C18:1 chain [cytoplasm]

2271. triglyceride (1-18:1, 2-18:1, 3-16:0) [endoplasmic reticulum membrane] SLIME rxn
   triglyceride (1-18:1, 2-18:1, 3-16:0) [endoplasmic reticulum membrane] -> 0.859411 triglyceride backbone [endoplasmic reticulum membrane] + 0.256429 C16:0 chain [cytoplasm] + 0.564934 C18:1 chain [cytoplasm]

2272. triglyceride (1-16:0, 2-16:1, 3-16:1) [endoplasmic reticulum membrane] SLIME rxn
   triglyceride (1-16:0, 2-16:1, 3-16:1) [endoplasmic reticulum membrane] -> 0.803304 triglyceride backbone [endoplasmic reticulum membrane] + 0.256429 C16:0 chain [cytoplasm] + 0.508826 C16:1 chain [cytoplasm]

2273. triglyceride (1-16:0, 2-18:1, 3-16:1) [endoplasmic reticulum membrane] SLIME rxn
   triglyceride (1-16:0, 2-18:1, 3-16:1) [endoplasmic reticulum membrane] -> 0.831358 triglyceride backbone [endoplasmic reticulum membrane] + 0.256429 C16:0 chain [cytoplasm] + 0.254413 C16:1 chain [cytoplasm] + 0.282467 C18:1 chain [cytoplasm]

2274. triglyceride (1-16:1, 2-16:1, 3-16:1) [endoplasmic reticulum membrane] SLIME rxn
   triglyceride (1-16:1, 2-16:1, 3-16:1) [endoplasmic reticulum membrane] -> 0.801288 triglyceride backbone [endoplasmic reticulum membrane] + 0.763239 C16:1 chain [cytoplasm]

2275. triglyceride (1-16:1, 2-18:1, 3-16:1) [endoplasmic reticulum membrane] SLIME rxn
   triglyceride (1-16:1, 2-18:1, 3-16:1) [endoplasmic reticulum membrane] -> 0.829342 triglyceride backbone [endoplasmic reticulum membrane] + 0.508826 C16:1 chain [cytoplasm] + 0.282467 C18:1 chain [cytoplasm]

2276. triglyceride (1-18:0, 2-16:1, 3-16:1) [endoplasmic reticulum membrane] SLIME rxn
   triglyceride (1-18:0, 2-16:1, 3-16:1) [endoplasmic reticulum membrane] -> 0.831358 triglyceride backbone [endoplasmic reticulum membrane] + 0.508826 C16:1 chain [cytoplasm] + 0.284483 C18:0 chain [cytoplasm]

2277. triglyceride (1-18:0, 2-18:1, 3-16:1) [endoplasmic reticulum membrane] SLIME rxn
   triglyceride (1-18:0, 2-18:1, 3-16:1) [endoplasmic reticulum membrane] -> 0.859411 triglyceride backbone [endoplasmic reticulum membrane] + 0.254413 C16:1 chain [cytoplasm] + 0.284483 C18:0 chain [cytoplasm] + 0.282467 C18:1 chain [cytoplasm]

2278. triglyceride (1-18:1, 2-16:1, 3-16:1) [endoplasmic reticulum membrane] SLIME rxn
   triglyceride (1-18:1, 2-16:1, 3-16:1) [endoplasmic reticulum membrane] -> 0.829342 triglyceride backbone [endoplasmic reticulum membrane] + 0.508826 C16:1 chain [cytoplasm] + 0.282467 C18:1 chain [cytoplasm]

2279. triglyceride (1-18:1, 2-18:1, 3-16:1) [endoplasmic reticulum membrane] SLIME rxn
   triglyceride (1-18:1, 2-18:1, 3-16:1) [endoplasmic reticulum membrane] -> 0.857395 triglyceride backbone [endoplasmic reticulum membrane] + 0.254413 C16:1 chain [cytoplasm] + 0.564934 C18:1 chain [cytoplasm]

2280. triglyceride (1-16:0, 2-16:1, 3-18:0) [endoplasmic reticulum membrane] SLIME rxn
   triglyceride (1-16:0, 2-16:1, 3-18:0) [endoplasmic reticulum membrane] -> 0.833373 triglyceride backbone [endoplasmic reticulum membrane] + 0.256429 C16:0 chain [cytoplasm] + 0.254413 C16:1 chain [cytoplasm] + 0.284483 C18:0 chain [cytoplasm]

2281. triglyceride (1-16:0, 2-18:1, 3-18:0) [endoplasmic reticulum membrane] SLIME rxn
   triglyceride (1-16:0, 2-18:1, 3-18:0) [endoplasmic reticulum membrane] -> 0.861427 triglyceride backbone [endoplasmic reticulum membrane] + 0.256429 C16:0 chain [cytoplasm] + 0.284483 C18:0 chain [cytoplasm] + 0.282467 C18:1 chain [cytoplasm]

2282. triglyceride (1-16:1, 2-16:1, 3-18:0) [endoplasmic reticulum membrane] SLIME rxn
   triglyceride (1-16:1, 2-16:1, 3-18:0) [endoplasmic reticulum membrane] -> 0.831358 triglyceride backbone [endoplasmic reticulum membrane] + 0.508826 C16:1 chain [cytoplasm] + 0.284483 C18:0 chain [cytoplasm]

2283. triglyceride (1-16:1, 2-18:1, 3-18:0) [endoplasmic reticulum membrane] SLIME rxn
   triglyceride (1-16:1, 2-18:1, 3-18:0) [endoplasmic reticulum membrane] -> 0.859411 triglyceride backbone [endoplasmic reticulum membrane] + 0.254413 C16:1 chain [cytoplasm] + 0.284483 C18:0 chain [cytoplasm] + 0.282467 C18:1 chain [cytoplasm]

2284. triglyceride (1-18:0, 2-16:1, 3-18:0) [endoplasmic reticulum membrane] SLIME rxn
   triglyceride (1-18:0, 2-16:1, 3-18:0) [endoplasmic reticulum membrane] -> 0.861427 triglyceride backbone [endoplasmic reticulum membrane] + 0.254413 C16:1 chain [cytoplasm] + 0.568965 C18:0 chain [cytoplasm]

2285. triglyceride (1-18:0, 2-18:1, 3-18:0) [endoplasmic reticulum membrane] SLIME rxn
   triglyceride (1-18:0, 2-18:1, 3-18:0) [endoplasmic reticulum membrane] -> 0.889481 triglyceride backbone [endoplasmic reticulum membrane] + 0.568965 C18:0 chain [cytoplasm] + 0.282467 C18:1 chain [cytoplasm]

2286. triglyceride (1-18:1, 2-16:1, 3-18:0) [endoplasmic reticulum membrane] SLIME rxn
   triglyceride (1-18:1, 2-16:1, 3-18:0) [endoplasmic reticulum membrane] -> 0.859411 triglyceride backbone [endoplasmic reticulum membrane] + 0.254413 C16:1 chain [cytoplasm] + 0.284483 C18:0 chain [cytoplasm] + 0.282467 C18:1 chain [cytoplasm]

2287. triglyceride (1-18:1, 2-18:1, 3-18:0) [endoplasmic reticulum membrane] SLIME rxn
   triglyceride (1-18:1, 2-18:1, 3-18:0) [endoplasmic reticulum membrane] -> 0.887465 triglyceride backbone [endoplasmic reticulum membrane] + 0.284483 C18:0 chain [cytoplasm] + 0.564934 C18:1 chain [cytoplasm]

2288. triglyceride (1-16:0, 2-16:1, 3-18:1) [endoplasmic reticulum membrane] SLIME rxn
   triglyceride (1-16:0, 2-16:1, 3-18:1) [endoplasmic reticulum membrane] -> 0.831358 triglyceride backbone [endoplasmic reticulum membrane] + 0.256429 C16:0 chain [cytoplasm] + 0.254413 C16:1 chain [cytoplasm] + 0.282467 C18:1 chain [cytoplasm]

2289. triglyceride (1-16:0, 2-18:1, 3-18:1) [endoplasmic reticulum membrane] SLIME rxn
   triglyceride (1-16:0, 2-18:1, 3-18:1) [endoplasmic reticulum membrane] -> 0.859411 triglyceride backbone [endoplasmic reticulum membrane] + 0.256429 C16:0 chain [cytoplasm] + 0.564934 C18:1 chain [cytoplasm]

2290. triglyceride (1-16:1, 2-16:1, 3-18:1) [endoplasmic reticulum membrane] SLIME rxn
   triglyceride (1-16:1, 2-16:1, 3-18:1) [endoplasmic reticulum membrane] -> 0.829342 triglyceride backbone [endoplasmic reticulum membrane] + 0.508826 C16:1 chain [cytoplasm] + 0.282467 C18:1 chain [cytoplasm]

2291. triglyceride (1-16:1, 2-18:1, 3-18:1) [endoplasmic reticulum membrane] SLIME rxn
   triglyceride (1-16:1, 2-18:1, 3-18:1) [endoplasmic reticulum membrane] -> 0.857395 triglyceride backbone [endoplasmic reticulum membrane] + 0.254413 C16:1 chain [cytoplasm] + 0.564934 C18:1 chain [cytoplasm]

2292. triglyceride (1-18:0, 2-16:1, 3-18:1) [endoplasmic reticulum membrane] SLIME rxn
   triglyceride (1-18:0, 2-16:1, 3-18:1) [endoplasmic reticulum membrane] -> 0.859411 triglyceride backbone [endoplasmic reticulum membrane] + 0.254413 C16:1 chain [cytoplasm] + 0.284483 C18:0 chain [cytoplasm] + 0.282467 C18:1 chain [cytoplasm]

2293. triglyceride (1-18:0, 2-18:1, 3-18:1) [endoplasmic reticulum membrane] SLIME rxn
   triglyceride (1-18:0, 2-18:1, 3-18:1) [endoplasmic reticulum membrane] -> 0.887465 triglyceride backbone [endoplasmic reticulum membrane] + 0.284483 C18:0 chain [cytoplasm] + 0.564934 C18:1 chain [cytoplasm]

2294. triglyceride (1-18:1, 2-16:1, 3-18:1) [endoplasmic reticulum membrane] SLIME rxn
   triglyceride (1-18:1, 2-16:1, 3-18:1) [endoplasmic reticulum membrane] -> 0.857395 triglyceride backbone [endoplasmic reticulum membrane] + 0.254413 C16:1 chain [cytoplasm] + 0.564934 C18:1 chain [cytoplasm]

2295. triglyceride (1-18:1, 2-18:1, 3-18:1) [endoplasmic reticulum membrane] SLIME rxn
   triglyceride (1-18:1, 2-18:1, 3-18:1) [endoplasmic reticulum membrane] -> 0.885449 triglyceride backbone [endoplasmic reticulum membrane] + 0.8474 C18:1 chain [cytoplasm]

2296. (1->3)-beta-D-glucan transport
   (1->3)-beta-D-glucan [cell envelope] -> (1->3)-beta-D-glucan [cytoplasm]

2297. (1->3)-beta-D-glucan transport (reversible)
   (1->3)-beta-D-glucan [cytoplasm] -> (1->3)-beta-D-glucan [cell envelope]

2298. 1D-myo-inositol 1-phosphate transport
   1D-myo-inositol 1-phosphate [endoplasmic reticulum] -> 1D-myo-inositol 1-phosphate [cytoplasm]

2299. 1D-myo-inositol 1-phosphate transport (reversible)
   1D-myo-inositol 1-phosphate [cytoplasm] -> 1D-myo-inositol 1-phosphate [endoplasmic reticulum]

2300. 2-dehydro-3-deoxy-D-arabino-heptonate7-phohsphate transport
   7-phospho-2-dehydro-3-deoxy-D-arabino-heptonic acid [cytoplasm] -> 7-phospho-2-dehydro-3-deoxy-D-arabino-heptonic acid [mitochondrion]

2301. 2-dehydro-3-deoxy-D-arabino-heptonate7-phohsphate transport (reversible)
   7-phospho-2-dehydro-3-deoxy-D-arabino-heptonic acid [mitochondrion] -> 7-phospho-2-dehydro-3-deoxy-D-arabino-heptonic acid [cytoplasm]

2302. 2-dehydropantoate transport
   2-dehydropantoate [cytoplasm] -> 2-dehydropantoate [mitochondrion]

2303. 2-dehydropantoate transport (reversible)
   2-dehydropantoate [mitochondrion] -> 2-dehydropantoate [cytoplasm]

2304. 2-isopropylmalate transport
   2-isopropylmalate [cytoplasm] -> 2-isopropylmalate [extracellular]

2305. 2-isopropylmalate transport (reversible)
   2-isopropylmalate [extracellular] -> 2-isopropylmalate [cytoplasm]

2306. 2-isopropylmalate transport
   2-isopropylmalate [cytoplasm] -> 2-isopropylmalate [mitochondrion]
   Genes: OAC1 [W0T8M5_KLUMD]

2307. 2-isopropylmalate transport (reversible)
   2-isopropylmalate [mitochondrion] -> 2-isopropylmalate [cytoplasm]
   Genes: OAC1 [W0T8M5_KLUMD]

2308. 2-methyl-1-butanol transport
   2-methylbutanol [cytoplasm] -> 2-methylbutanol [extracellular]

2309. 2-methyl-1-butanol transport (reversible)
   2-methylbutanol [extracellular] -> 2-methylbutanol [cytoplasm]

2310. 2-methyl-1-butanol transport
   2-methylbutanol [cytoplasm] -> 2-methylbutanol [mitochondrion]

2311. 2-methyl-1-butanol transport (reversible)
   2-methylbutanol [mitochondrion] -> 2-methylbutanol [cytoplasm]

2312. 2-methylbutanal transport
   2-methylbutanal [cytoplasm] -> 2-methylbutanal [extracellular]

2313. 2-methylbutanal transport (reversible)
   2-methylbutanal [extracellular] -> 2-methylbutanal [cytoplasm]

2314. 2-methylbutanal transport
   2-methylbutanal [cytoplasm] -> 2-methylbutanal [mitochondrion]

2315. 2-methylbutanal transport (reversible)
   2-methylbutanal [mitochondrion] -> 2-methylbutanal [cytoplasm]

2316. 2-methylpropanal transport
   isobutyraldehyde [cytoplasm] -> isobutyraldehyde [extracellular]

2317. 2-methylpropanal transport (reversible)
   isobutyraldehyde [extracellular] -> isobutyraldehyde [cytoplasm]

2318. 2-methylpropanal transport
   isobutyraldehyde [cytoplasm] -> isobutyraldehyde [mitochondrion]

2319. 2-methylpropanal transport (reversible)
   isobutyraldehyde [mitochondrion] -> isobutyraldehyde [cytoplasm]

2320. 2-phenylethanol transport
   2-phenylethanol [extracellular] -> 2-phenylethanol [cytoplasm]

2321. 2-phenylethanol transport (reversible)
   2-phenylethanol [cytoplasm] -> 2-phenylethanol [extracellular]

2322. 2-phenylethanol transport (reversible)
   2-phenylethanol [cytoplasm] -> 2-phenylethanol [mitochondrion]

2323. 2-phenylethanol transport
   2-phenylethanol [mitochondrion] -> 2-phenylethanol [cytoplasm]

2324. 3-carboxy-4-methyl-2-oxopentanoate transport
   (2S)-2-isopropyl-3-oxosuccinate [cytoplasm] -> (2S)-2-isopropyl-3-oxosuccinate [mitochondrion]

2325. 3-carboxy-4-methyl-2-oxopentanoate transport (reversible)
   (2S)-2-isopropyl-3-oxosuccinate [mitochondrion] -> (2S)-2-isopropyl-3-oxosuccinate [cytoplasm]

2326. 3-methyl-2-oxopentanoate transport
   (S)-3-methyl-2-oxopentanoate [cytoplasm] -> (S)-3-methyl-2-oxopentanoate [mitochondrion]

2327. 3-methyl-2-oxopentanoate transport (reversible)
   (S)-3-methyl-2-oxopentanoate [mitochondrion] -> (S)-3-methyl-2-oxopentanoate [cytoplasm]

2328. 3-methyl-oxopentanoate trasport (reversible)
   (S)-3-methyl-2-oxopentanoate [cytoplasm] -> (S)-3-methyl-2-oxopentanoate [extracellular]

2329. 3-methyl-oxopentanoate trasport
   (S)-3-methyl-2-oxopentanoate [extracellular] -> (S)-3-methyl-2-oxopentanoate [cytoplasm]

2330. 3-methylbutanal transport
   3-methylbutanal [cytoplasm] -> 3-methylbutanal [extracellular]

2331. 3-methylbutanal transport (reversible)
   3-methylbutanal [extracellular] -> 3-methylbutanal [cytoplasm]

2332. 3-methylbutanal transport
   3-methylbutanal [cytoplasm] -> 3-methylbutanal [mitochondrion]

2333. 3-methylbutanal transport (reversible)
   3-methylbutanal [mitochondrion] -> 3-methylbutanal [cytoplasm]

2334. 3-octaprenyl-4-hydroxybenzoate transport
   3-hexaprenyl-4-hydroxybenzoic acid [cytoplasm] -> 3-hexaprenyl-4-hydroxybenzoic acid [mitochondrion]

2335. 3-octaprenyl-4-hydroxybenzoate transport (reversible)
   3-hexaprenyl-4-hydroxybenzoic acid [mitochondrion] -> 3-hexaprenyl-4-hydroxybenzoic acid [cytoplasm]

2336. 3-hexaprenyl-4,5-dihydroxybenzoate hydroxylase (arm)
   3-hexaprenyl-4-hydroxybenzoic acid + 0.5 oxygen -> pmet_r_0043  (cytoplasm)
   Genes: YAH1 [W0T878_KLUMD] or ARH1 [W0T8B4_KLUMD]

2337. 4-hydroxy-2-oxoglutarate transport
   4-hydroxy-2-oxoglutarate [cytoplasm] -> 4-hydroxy-2-oxoglutarate [mitochondrion]

2338. 4-hydroxy-2-oxoglutarate transport (reversible)
   4-hydroxy-2-oxoglutarate [mitochondrion] -> 4-hydroxy-2-oxoglutarate [cytoplasm]

2339. 4-hydroxy-2-oxoglutarate transport
   4-hydroxy-2-oxoglutarate [cytoplasm] -> 4-hydroxy-2-oxoglutarate [peroxisome]

2340. 4-hydroxy-2-oxoglutarate transport (reversible)
   4-hydroxy-2-oxoglutarate [peroxisome] -> 4-hydroxy-2-oxoglutarate [cytoplasm]

2341. 5'-nucleotidase (dCMP)
   dCMP + H2O -> deoxycytidine + phosphate  (cytoplasm)

2342. 7,8-diaminononanoate transport
   7,8-diaminononanoate [extracellular] -> 7,8-diaminononanoate [cytoplasm]

2343. 7,8-diaminononanoate transport (reversible)
   7,8-diaminononanoate [cytoplasm] -> 7,8-diaminononanoate [extracellular]

2344. ceramide transport
   ceramide-1 (C24) [Golgi] -> ceramide-1 (C24) [endoplasmic reticulum]

2345. ceramide transport (reversible)
   ceramide-1 (C24) [endoplasmic reticulum] -> ceramide-1 (C24) [Golgi]

2346. ceramide-1 (C24) [Golgi] SLIME rxn
   ceramide-1 (C24) [Golgi] -> 0.652142 ceramide backbone [Golgi] + 0.284483 C18:0 chain [cytoplasm] + 0.368644 C24:0 chain [cytoplasm]

2347. ceramide transport
   ceramide-2 (C24) [Golgi] -> ceramide-2 (C24) [endoplasmic reticulum]

2348. ceramide transport (reversible)
   ceramide-2 (C24) [endoplasmic reticulum] -> ceramide-2 (C24) [Golgi]

2349. ceramide-2 (C24) [Golgi] SLIME rxn
   ceramide-2 (C24) [Golgi] -> 0.668141 ceramide backbone [Golgi] + 0.284483 C18:0 chain [cytoplasm] + 0.368644 C24:0 chain [cytoplasm]

2350. ceramide transport
   ceramide-1 (C26) [Golgi] -> ceramide-1 (C26) [endoplasmic reticulum]

2351. ceramide transport (reversible)
   ceramide-1 (C26) [endoplasmic reticulum] -> ceramide-1 (C26) [Golgi]

2352. ceramide-1 (C26) [Golgi] SLIME rxn
   ceramide-1 (C26) [Golgi] -> 0.680196 ceramide backbone [Golgi] + 0.284483 C18:0 chain [cytoplasm] + 0.396698 C26:0 chain [cytoplasm]

2353. ceramide transport
   ceramide-2 (C26) [Golgi] -> ceramide-2 (C26) [endoplasmic reticulum]

2354. ceramide transport (reversible)
   ceramide-2 (C26) [endoplasmic reticulum] -> ceramide-2 (C26) [Golgi]

2355. ceramide-2 (C26) [Golgi] SLIME rxn
   ceramide-2 (C26) [Golgi] -> 0.696195 ceramide backbone [Golgi] + 0.284483 C18:0 chain [cytoplasm] + 0.396698 C26:0 chain [cytoplasm]

2356. cytidylate kinase (dCMP)
   ATP + dCMP -> ADP + dCDP  (cytoplasm)

2357. dCDP transport
   dCDP [cytoplasm] -> dCDP [nucleus]

2358. dCDP transport (reversible)
   dCDP [nucleus] -> dCDP [cytoplasm]

2359. cytidylate kinase (dCMP) (reversible)
   ADP + dCDP -> ATP + dCMP  (cytoplasm)

2360. D-arabinose transport
   D-arabinose [extracellular] -> D-arabinose [cytoplasm]
   Genes: HXT7 [YDR342C] or HXT4 [YHR092C]

2361. arabinose reductase (D-arabinose)
   D-arabinose + H+ + NADPH -> NADP(+) + D-arabinitol  (cytoplasm)

2362. D-arabinitol:NAT 4-oxidoreductase, EC 1.1.1.11
   NAD + D-arabinitol -> D-xylulose + H+ + NADH  (cytoplasm)

2363. D-arabinitol:D+ 2-oxidoreductase (D-ribulose-forming), EC 1.1.1.250
   NAD + D-arabinitol -> H+ + NADH + D-ribulose  (cytoplasm)
   Genes: W0T444_KLUMD

2364. D-arabinitol:D+ 2-oxidoreductase (D-ribulose-forming) (reversible), EC 1.1.1.250
   H+ + NADH + D-ribulose -> NAD + D-arabinitol  (cytoplasm)
   Genes: W0T444_KLUMD

2365. D-arabinose transport (reversible)
   D-arabinose [cytoplasm] -> D-arabinose [extracellular]
   Genes: HXT7 [YDR342C] or HXT4 [YHR092C]

2366. D-erythrose 4-phosphate transport
   D-erythrose 4-phosphate [cytoplasm] -> D-erythrose 4-phosphate [mitochondrion]

2367. D-erythrose 4-phosphate transport (reversible)
   D-erythrose 4-phosphate [mitochondrion] -> D-erythrose 4-phosphate [cytoplasm]

2368. D-glucosamine 6-phosphate uniport
   alpha-D-glucosamine 6-phosphate [extracellular] -> alpha-D-glucosamine 6-phosphate [cytoplasm]

2369. D-glucosamine 6-phosphate uniport (reversible)
   alpha-D-glucosamine 6-phosphate [cytoplasm] -> alpha-D-glucosamine 6-phosphate [extracellular]

2370. D-xylose transport
   D-xylose [extracellular] -> D-xylose [cytoplasm]
   Genes: HXT4 [YHR092C]

2371. D-xylose transport (reversible)
   D-xylose [cytoplasm] -> D-xylose [extracellular]
   Genes: HXT4 [YHR092C]

2372. deamino-NAD+ diffusion
   deamido-NAD(+) [cytoplasm] -> deamido-NAD(+) [nucleus]

2373. deamino-NAD+ diffusion (reversible)
   deamido-NAD(+) [nucleus] -> deamido-NAD(+) [cytoplasm]

2374. dihydrofolate transport
   dihydrofolic acid [cytoplasm] -> dihydrofolic acid [mitochondrion]

2375. dihydrofolate transport (reversible)
   dihydrofolic acid [mitochondrion] -> dihydrofolic acid [cytoplasm]

2376. dihydropteroate transport
   7,8-dihydropteroate [cytoplasm] -> 7,8-dihydropteroate [mitochondrion]

2377. dihydropteroate transport (reversible)
   7,8-dihydropteroate [mitochondrion] -> 7,8-dihydropteroate [cytoplasm]

2378. dihydroxyacetone phosphate transport
   dihydroxyacetone phosphate [mitochondrion] -> dihydroxyacetone phosphate [cytoplasm]

2379. methylglyoxal synthase
   dihydroxyacetone phosphate -> methylglyoxal + phosphate  (cytoplasm)

2380. dihydroxyacetone phosphate transport, cytoplasm-ER membrane
   dihydroxyacetone phosphate [cytoplasm] -> dihydroxyacetone phosphate [endoplasmic reticulum membrane]

2381. dihydroxyacetone phosphate transport, cytoplasm-ER membrane (reversible)
   dihydroxyacetone phosphate [endoplasmic reticulum membrane] -> dihydroxyacetone phosphate [cytoplasm]

2382. dihydroxyacetone phosphate transport, cytoplasm-lipid particle
   dihydroxyacetone phosphate [cytoplasm] -> dihydroxyacetone phosphate [lipid particle]

2383. dihydroxyacetone phosphate transport, cytoplasm-lipid particle (reversible)
   dihydroxyacetone phosphate [lipid particle] -> dihydroxyacetone phosphate [cytoplasm]

2384. dihydroxyacetone phosphate transport (reversible)
   dihydroxyacetone phosphate [cytoplasm] -> dihydroxyacetone phosphate [mitochondrion]

2385. dTTP uniport
   dTTP [extracellular] -> dTTP [cytoplasm]

2386. dTTP uniport (reversible)
   dTTP [cytoplasm] -> dTTP [extracellular]

2387. dUDP diffusion
   dUDP [cytoplasm] -> dUDP [nucleus]

2388. dUDP diffusion (reversible)
   dUDP [nucleus] -> dUDP [cytoplasm]

2389. farnesyl diphosphate transport
   farnesyl diphosphate [cytoplasm] -> farnesyl diphosphate [mitochondrion]

2390. farnesyl diphosphate transport (reversible)
   farnesyl diphosphate [mitochondrion] -> farnesyl diphosphate [cytoplasm]

2391. farnesyl diphosphate transport
   farnesyl diphosphate [cytoplasm] -> farnesyl diphosphate [lipid particle]

2392. farnesyl diphosphate transport (reversible)
   farnesyl diphosphate [lipid particle] -> farnesyl diphosphate [cytoplasm]

2393. fatty acid transport
   decanoate [cytoplasm] -> decanoate [peroxisome]

2394. fatty acid transport (reversible)
   decanoate [peroxisome] -> decanoate [cytoplasm]

2395. decanoate (n-C10:0) transport (reversible)
   decanoate [cytoplasm] -> decanoate [extracellular]

2396. decanoate (n-C10:0) transport
   decanoate [extracellular] -> decanoate [cytoplasm]

2397. fatty acid transport
   laurate [cytoplasm] -> laurate [peroxisome]
   Genes: PXA2 [W0TA93_KLUMD] and PXA1 [W0T760_KLUMD]

2398. fatty acid transport (reversible)
   laurate [peroxisome] -> laurate [cytoplasm]
   Genes: PXA2 [W0TA93_KLUMD] and PXA1 [W0T760_KLUMD]

2399. laurate transport, cytoplasm-ER membrane
   laurate [cytoplasm] -> laurate [endoplasmic reticulum membrane]

2400. laurate transport, ER membrane-lipid particle
   laurate [endoplasmic reticulum membrane] -> laurate [lipid particle]

2401. laurate transport, ER membrane-lipid particle (reversible)
   laurate [lipid particle] -> laurate [endoplasmic reticulum membrane]

2402. laurate transport, cytoplasm-ER membrane (reversible)
   laurate [endoplasmic reticulum membrane] -> laurate [cytoplasm]

2403. laurate (n-C12:0) transport (reversible)
   laurate [cytoplasm] -> laurate [extracellular]

2404. laurate (n-C12:0) transport
   laurate [extracellular] -> laurate [cytoplasm]

2405. fatty acid transport
   myristate [cytoplasm] -> myristate [peroxisome]
   Genes: PXA2 [W0TA93_KLUMD] and PXA1 [W0T760_KLUMD]

2406. fatty acid transport (reversible)
   myristate [peroxisome] -> myristate [cytoplasm]
   Genes: PXA2 [W0TA93_KLUMD] and PXA1 [W0T760_KLUMD]

2407. myristate transport, cytoplasm-ER membrane
   myristate [cytoplasm] -> myristate [endoplasmic reticulum membrane]

2408. myristate transport, ER membrane-lipid particle
   myristate [endoplasmic reticulum membrane] -> myristate [lipid particle]

2409. myristate transport, ER membrane-lipid particle (reversible)
   myristate [lipid particle] -> myristate [endoplasmic reticulum membrane]

2410. myristate transport, cytoplasm-ER membrane (reversible)
   myristate [endoplasmic reticulum membrane] -> myristate [cytoplasm]

2411. myristate (n-C14:0) transport (reversible)
   myristate [cytoplasm] -> myristate [extracellular]

2412. myristate (n-C14:0) transport
   myristate [extracellular] -> myristate [cytoplasm]

2413. fatty acid transport
   palmitate [cytoplasm] -> palmitate [peroxisome]
   Genes: PXA2 [W0TA93_KLUMD] and PXA1 [W0T760_KLUMD]

2414. fatty acid transport (reversible)
   palmitate [peroxisome] -> palmitate [cytoplasm]
   Genes: PXA2 [W0TA93_KLUMD] and PXA1 [W0T760_KLUMD]

2415. palmitate transport, cytoplasm-ER membrane
   palmitate [cytoplasm] -> palmitate [endoplasmic reticulum membrane]

2416. palmitate transport, cytoplasm-ER membrane (reversible)
   palmitate [endoplasmic reticulum membrane] -> palmitate [cytoplasm]

2417. hexadecanoate (n-C16:0) transport, cytoplasm-lipid particle
   palmitate [cytoplasm] -> palmitate [lipid particle]

2418. hexadecanoate (n-C16:0) transport, cytoplasm-lipid particle (reversible)
   palmitate [lipid particle] -> palmitate [cytoplasm]

2419. hexadecanoate (n-C16:0) transport (reversible)
   palmitate [cytoplasm] -> palmitate [extracellular]

2420. hexadecanoate (n-C16:0) transport
   palmitate [extracellular] -> palmitate [cytoplasm]

2421. palmitate transport, cell envelope-cytoplasm (reversible)
   palmitate [cytoplasm] -> palmitate [cell envelope]

2422. palmitate transport, cell envelope-cytoplasm
   palmitate [cell envelope] -> palmitate [cytoplasm]

2423. palmitate transport, mitochondrial membrane-cytoplasm (reversible)
   palmitate [cytoplasm] -> palmitate [mitochondrial membrane]

2424. palmitate transport, mitochondrial membrane-cytoplasm
   palmitate [mitochondrial membrane] -> palmitate [cytoplasm]

2425. fatty acid transport
   octanoate [cytoplasm] -> octanoate [peroxisome]

2426. fatty acid transport (reversible)
   octanoate [peroxisome] -> octanoate [cytoplasm]

2427. octanoate (n-C8:0) transport (reversible)
   octanoate [cytoplasm] -> octanoate [extracellular]

2428. octanoate (n-C8:0) transport
   octanoate [extracellular] -> octanoate [cytoplasm]

2429. glycerol-3-phosphate shuttle
   glycerol 3-phosphate [cytoplasm] -> glycerol 3-phosphate [mitochondrion]

2430. glycerol 3-phosphate transport, mitochondrion-mitochondrial membrane
   glycerol 3-phosphate [mitochondrion] -> glycerol 3-phosphate [mitochondrial membrane]

2431. glycerol 3-phosphate transport, mitochondrion-mitochondrial membrane (reversible)
   glycerol 3-phosphate [mitochondrial membrane] -> glycerol 3-phosphate [mitochondrion]

2432. glycerol-3-phosphate shuttle (reversible)
   glycerol 3-phosphate [mitochondrion] -> glycerol 3-phosphate [cytoplasm]

2433. glycerol 3-phosphate transport, cytoplasm-ER membrane
   glycerol 3-phosphate [cytoplasm] -> glycerol 3-phosphate [endoplasmic reticulum membrane]

2434. glycerol 3-phosphate transport, cytoplasm-ER membrane (reversible)
   glycerol 3-phosphate [endoplasmic reticulum membrane] -> glycerol 3-phosphate [cytoplasm]

2435. glycerol 3-phosphate transport, cytoplasm-lipid particle
   glycerol 3-phosphate [cytoplasm] -> glycerol 3-phosphate [lipid particle]

2436. glycerol 3-phosphate transport, cytoplasm-lipid particle (reversible)
   glycerol 3-phosphate [lipid particle] -> glycerol 3-phosphate [cytoplasm]

2437. hydroxymethylglutaryl-CoA transport
   3-hydroxy-3-methylglutaryl-CoA [cytoplasm] -> 3-hydroxy-3-methylglutaryl-CoA [mitochondrion]

2438. hydroxymethylglutaryl-CoA transport (reversible)
   3-hydroxy-3-methylglutaryl-CoA [mitochondrion] -> 3-hydroxy-3-methylglutaryl-CoA [cytoplasm]

2439. hypoxanthine transport
   hypoxanthine [extracellular] -> hypoxanthine [cytoplasm]

2440. hypoxanthine transport (reversible)
   hypoxanthine [cytoplasm] -> hypoxanthine [extracellular]

2441. indole-3-acetaldehyde transport
   indol-3-ylacetaldehyde [cytoplasm] -> indol-3-ylacetaldehyde [mitochondrion]

2442. indole-3-acetaldehyde transport (reversible)
   indol-3-ylacetaldehyde [mitochondrion] -> indol-3-ylacetaldehyde [cytoplasm]